One subsystem of 1802.11 (emmamglass/ProbioticsAndWomensHealth), a genome-scale metabolic model of Mycobacterium farcinogenes: 12 reactions and 30 genes.
The model file names no subsystems; reactions are grouped by the subsystem or pathway that their identifiers have in BiGG, VMH, KEGG or MetaCyc, so a group may be only a fragment of its pathway.
The model names genes by KEGG entries, such as fre:Franean1_5884. These are probably homologs, not this organism's own genes.

- tetrahydrodipicolinate + H2O + Acetyl-CoA ⇌ L-2-Acetamido-6-oxopimelate + CoA in the cytosol. Acetyl-CoA:L-2,3,4,5-tetrahydrodipicolinate N2-acetyltransferase (EC 2.3.1.89), encoded by fre:Franean1_5884.
- N-Succinyl-L-2,6-diaminopimelate + H2O ⇌ LL-2,6-Diaminopimelate + Succinate in the cytosol. N-Succinyl-LL-2,6-diaminoheptanedioate amidohydrolase (EC 3.5.1.18), encoded by mft:XA26_45140 or hdf:AArcSl_0423 or sgg:SGGBAA2069_c18030.
- LL-2,6-Diaminopimelate ⇌ meso-2,6-Diaminopimelate in the cytosol. DAPE (EC 5.1.1.7), encoded by mft:XA26_26300.
- meso-2,6-Diaminopimelate + H+ → L-Lysine + CO2 in the cytosol. DAP-decarboxylase (EC 4.1.1.20), encoded by myv:G155_21385 or alo:CRK58265 or caer:CSV91_01285 or odi:ODI_R2449 or mft:XA26_48390.
- Saccharopine + H2O + NAD ⇌ NADH + 2-Oxoglutarate + L-Lysine + H+ in the cytosol. N6-(L-1,3-Dicarboxypropyl)-L-Lysine:Nad+ Oxidoreductase (L-Lysine-Forming) (EC 1.5.1.7), encoded by msm:MSMEG_4632.
- L-2-Aminoadipate + 2-Oxoglutarate ⇌ 2-Oxoadipate + L-Glutamate in the cytosol. 2-Aminoadipic Aminotransferase (EC 2.6.1.39), encoded by sus:Acid_0291 or ctm:Cabther_A1999 or sti:Sthe_2225 or dgi:Desgi_0526 or sgb:WQO_12230.
- 2-Oxoglutarate + N-Succinyl-L-2,6-diaminopimelate ⇌ L-Glutamate + N-Succinyl-L-2-amino-6-oxopimelate in the cytosol. N-Succinyl-L-2,6-Diaminoheptanedioate:2-Oxoglutarate Amino-Transferase (EC 2.6.1.17), encoded by crd:CRES_0728 or rha:RHA1_ro10420 or mft:XA26_11220 or mft:XA26_35060.
- H2O + Succinyl-CoA + tetrahydrodipicolinate ⇌ N-Succinyl-L-2-amino-6-oxopimelate + CoA in the cytosol. Succinyl-Coa:2,3,4,5-Tetrahydropyridine-2,6-Dicarboxylate N-Succinyltransferase (EC 2.3.1.117), encoded by mft:XA26_45150 or slau:SLA_1436.
- UDP-N-acetylmuramoyl-L-alanyl-D-glutamate + ATP + meso-2,6-Diaminopimelate → UDP-N-acetylmuramoyl-L-alanyl-D-gamma-glutamyl-meso-2-6-diaminopimelate + ADP + Phosphate + H+ in the cytosol. Udp-N-Acetylmuramoyl-L-Alanyl-D-Glutamate:(L)-Meso-2,6-Diaminoheptanedioate Gamma-Ligase (Adp-Forming) (EC 6.3.2.13), encoded by myv:G155_18060.
- Ala-Ala + UDP-N-acetylmuramoyl-L-alanyl-D-gamma-glutamyl-meso-2-6-diaminopimelate + ATP ⇌ UDP-N-acetylmuramoyl-L-alanyl-D-glutamyl-6-carboxy-L-lysyl-D-alanyl- D-alanine + ADP + Phosphate + H+ in the cytosol. UDP-N-acetylmuramoyl-L-alanyl-D-glutamyl-meso-2,6-diaminopimeloyl-D-alanyl-D-alanine synthetase (EC 6.3.2.10, 6.3.2.15), encoded by halk:CUU95_12670 or net:Neut_0908 or rcr:NCTC10994_00046 or myv:G155_18055 or hmo:HM1_1592.
- NAD + tetrahydrodipicolinate ⇌ Dihydrodipicolinate + NADH + H+ in the cytosol. (S)-2,3,4,5-tetrahydropyridine-2,6-dicarboxylate:NAD(P)+ oxidoreductase (EC 1.3.1.26), encoded by myv:G155_03700 or mft:XA26_25770.
- NADP + tetrahydrodipicolinate ⇌ NADPH + H+ + Dihydrodipicolinate in the cytosol. (S)-2,3,4,5-tetrahydropyridine-2,6-dicarboxylate:NAD(P)+ oxidoreductase (EC 1.3.1.26), encoded by myv:G155_03700 or mft:XA26_25770.

Genes: myv:G155_21385, alo:CRK58265, caer:CSV91_01285, odi:ODI_R2449, mft:XA26_48390, halk:CUU95_12670, net:Neut_0908, rcr:NCTC10994_00046, myv:G155_18055, hmo:HM1_1592, sus:Acid_0291, ctm:Cabther_A1999, sti:Sthe_2225, dgi:Desgi_0526, sgb:WQO_12230, fre:Franean1_5884, mft:XA26_45140, hdf:AArcSl_0423, sgg:SGGBAA2069_c18030, myv:G155_03700, mft:XA26_25770, mft:XA26_45150, slau:SLA_1436, msm:MSMEG_4632, crd:CRES_0728, rha:RHA1_ro10420, mft:XA26_11220, mft:XA26_35060, mft:XA26_26300, myv:G155_18060

Subsystem: Lysine biosynthesis